Protein glycosylation in Erysiphe neolycopersici

Class: Protein modification. Proteins placed by automatic annotation (unreviewed entries).

Member: UDP-N-acetylglucosamine--dolichyl-phosphate N-acetylglucosaminephosphotransferase (EC 2.7.8.15). Genes: OnM2_080004 (A0A420HGI9)
  a di-trans,poly-cis-dolichyl phosphate + UDP-N-acetyl-alpha-D-glucosamine = an N-acetyl-alpha-D-glucosaminyl-diphospho-di-trans,poly-cis-dolichol + UMP [RHEA:13289]
Member: dolichyldiphosphatase (EC 3.6.1.43). Genes: OnM2_074001 (A0A420HJ39)
  a di-trans,poly-cis-dolichyl diphosphate + H2O = a di-trans,poly-cis-dolichyl phosphate + phosphate + H(+) [RHEA:14385]
Member: dolichyl-phosphate-mannose--protein mannosyltransferase (EC 2.4.1.109). Genes: OnM2_051058 (A0A420HSF8)
  a di-trans,poly-cis-dolichyl beta-D-mannosyl phosphate + L-seryl-[protein] = 3-O-(alpha-D-mannosyl)-L-seryl-[protein] + a di-trans,poly-cis-dolichyl phosphate + H(+) [RHEA:17377]
  a di-trans,poly-cis-dolichyl beta-D-mannosyl phosphate + L-threonyl-[protein] = 3-O-(alpha-D-mannosyl)-L-threonyl-[protein] + a di-trans,poly-cis-dolichyl phosphate + H(+) [RHEA:53396]
Member: dolichyl-phosphate beta-D-mannosyltransferase (EC 2.4.1.83). Genes: OnM2_077063 (A0A420HHV6)
  a di-trans,poly-cis-dolichyl phosphate + GDP-alpha-D-mannose = a di-trans,poly-cis-dolichyl beta-D-mannosyl phosphate + GDP [RHEA:21184]
Member: dolichyl-diphosphooligosaccharide--protein glycotransferase (EC 2.4.99.18). Genes: OnM2_086049 (A0A420HEF3)
  a di-trans,poly-cis-dolichyl diphosphooligosaccharide + L-asparaginyl-[protein] = N(4)-(oligosaccharide-(1->4)-N-acetyl-beta-D-glucosaminyl-(1->4)-N-acetyl-beta-D-glucosaminyl)-L-asparaginyl-[protein] + a di-trans,poly-cis-dolichyl diphosphate + H(+) [RHEA:22980]
Member: GDP-Man:Man1GlcNAc2-PP-dolichol alpha-1,3-mannosyltransferase (EC 2.4.1.132); GDP-Man:Man2GlcNAc2-PP-dolichol alpha-1,6-mannosyltransferase (EC 2.4.1.257). Genes: OnM2_072073 (A0A420HJP2)
  a beta-D-Man-(1->4)-beta-D-GlcNAc-(1->4)-alpha-D-GlcNAc-diphospho-di-trans,poly-cis-dolichol + GDP-alpha-D-mannose = an alpha-D-Man-(1->3)-beta-D-Man-(1->4)-beta-D-GlcNAc-(1->4)-alpha-D-GlcNAc-diphospho-di-trans,poly-cis-dolichol + GDP + H(+) [RHEA:29515]
  an alpha-D-Man-(1->3)-beta-D-Man-(1->4)-beta-D-GlcNAc-(1->4)-alpha-D-GlcNAc-diphospho-di-trans,poly-cis-dolichol + GDP-alpha-D-mannose = an alpha-D-Man-(1->3)-[alpha-D-Man-(1->6)]-beta-D-Man-(1->4)-beta-D-GlcNAc-(1->4)-alpha-D-GlcNAc-diphospho-di-trans,poly-cis-dolichol + GDP + H(+) [RHEA:29519]
Member: GDP-Man:Man3GlcNAc2-PP-dolichol alpha-1,2-mannosyltransferase (EC 2.4.1.131). Genes: OnM2_053022 (A0A420HS18)
  an alpha-D-Man-(1->3)-[alpha-D-Man-(1->6)]-beta-D-Man-(1->4)-beta-D-GlcNAc-(1->4)-alpha-D-GlcNAc-diphospho-di-trans,poly-cis-dolichol + 2 GDP-alpha-D-mannose = an alpha-D-Man-(1->2)-alpha-D-Man-(1->2)-alpha-D-Man-(1->3)-[alpha-D-Man-(1->6)]-beta-D-Man-(1->4)-beta-D-GlcNAc-(1->4)-alpha-D-GlcNAc-diphospho-di-trans,poly-cis-dolichol + 2 GDP + 2 H(+) [RHEA:29523]
Member: dolichyl-P-Man:Man5GlcNAc2-PP-dolichol alpha-1,3-mannosyltransferase (EC 2.4.1.258). Genes: OnM2_022042 (A0A420I2M1)
  an alpha-D-Man-(1->2)-alpha-D-Man-(1->2)-alpha-D-Man-(1->3)-[alpha-D-Man-(1->6)]-beta-D-Man-(1->4)-beta-D-GlcNAc-(1->4)-alpha-D-GlcNAc-diphospho-di-trans,poly-cis-dolichol + a di-trans,poly-cis-dolichyl beta-D-mannosyl phosphate = an alpha-D-Man-(1->2)-alpha-D-Man-(1->2)-alpha-D-Man-(1->3)-[alpha-D-Man-(1->3)-alpha-D-Man-(1->6)]-beta-D-Man-(1->4)-beta-D-GlcNAc-(1->4)-alpha-D-GlcNAc-diphospho-di-trans,poly-cis-dolichol + a di-trans,poly-cis-dolichyl phosphate + H(+) [RHEA:29527]
Member: dolichyl-P-Man:Man7GlcNAc2-PP-dolichol alpha-1,6-mannosyltransferase (EC 2.4.1.260). Genes: OnM2_025030 (A0A420I107)
  an alpha-D-Man-(1->2)-alpha-D-Man-(1->2)-alpha-D-Man-(1->3)-[alpha-D-Man-(1->2)-alpha-D-Man-(1->3)-alpha-D-Man-(1->6)]-beta-D-Man-(1->4)-beta-D-GlcNAc-(1->4)-alpha-D-GlcNAc-diphospho-di-trans,poly-cis-dolichol + a di-trans,poly-cis-dolichyl beta-D-mannosyl phosphate = an alpha-D-Man-(1->2)-alpha-D-Man-(1->2)-alpha-D-Man-(1->3)-[alpha-D-Man-(1->2)-alpha-D-Man-(1->3)-[alpha-D-Man-(1->6)]-alpha-D-Man-(1->6)]-beta-D-Man-(1->4)-beta-D-GlcNAc-(1->4)-alpha-D-GlcNAc-diphospho-di-trans,poly-cis-dolichol + a di-trans,poly-cis-dolichyl phosphate + H(+) [RHEA:29535]
Member: dolichyl-P-Glc:Glc2Man9GlcNAc2-PP-dolichol alpha-1,2-glucosyltransferase (EC 2.4.1.256). Genes: OnM2_059049 (A0A420HQ04)
  an alpha-D-Glc-(1->3)-alpha-D-Glc-(1->3)-alpha-D-Man-(1->2)-alpha-D-Man-(1->2)-alpha-D-Man-(1->3)-[alpha-D-Man-(1->2)-alpha-D-Man-(1->3)-[alpha-D-Man-(1->2)-alpha-D-Man-(1->6)]-alpha-D-Man-(1->6)]-beta-D-Man-(1->4)-beta-D-GlcNAc-(1->4)-alpha-D-GlcNAc-diphospho-di-trans,poly-cis-dolichol + a di-trans,poly-cis-dolichyl beta-D-glucosyl phosphate = a alpha-D-Glc-(1->2)-alpha-D-Glc-(1->3)-alpha-D-Glc-(1->3)-alpha-D-Man-(1->2)-alpha-D-Man-(1->2)-alpha-D-Man-(1->3)-[alpha-D-Man-(1->2)-alpha-D-Man-(1->3)-[alpha-D-Man-(1->2)-alpha-D-Man-(1->6)]-alpha-D-Man-(1->6)]-beta-D-Man-(1->4)-beta-D-GlcNAc-(1->4)-alpha-D-GlcNAc-diphospho-di-trans,poly-cis-dolichol + a di-trans,poly-cis-dolichyl phosphate + H(+) [RHEA:29543]
Member: dolichyl-P-Glc:Glc1Man9GlcNAc2-PP-dolichol alpha-1,3-glucosyltransferase (EC 2.4.1.265). Genes: OnM2_083039 (A0A420HFJ6)
  an alpha-D-Glc-(1->3)-alpha-D-Man-(1->2)-alpha-D-Man-(1->2)-alpha-D-Man-(1->3)-[alpha-D-Man-(1->2)-alpha-D-Man-(1->3)-[alpha-D-Man-(1->2)-alpha-D-Man-(1->6)]-alpha-D-Man-(1->6)]-beta-D-Man-(1->4)-beta-D-GlcNAc-(1->4)-alpha-D-GlcNAc-diphospho-di-trans,poly-cis-dolichol + a di-trans,poly-cis-dolichyl beta-D-glucosyl phosphate = an alpha-D-Glc-(1->3)-alpha-D-Glc-(1->3)-alpha-D-Man-(1->2)-alpha-D-Man-(1->2)-alpha-D-Man-(1->3)-[alpha-D-Man-(1->2)-alpha-D-Man-(1->3)-[alpha-D-Man-(1->2)-alpha-D-Man-(1->6)]-alpha-D-Man-(1->6)]-beta-D-Man-(1->4)-beta-D-GlcNAc-(1->4)-alpha-D-GlcNAc-diphospho-di-trans,poly-cis-dolichol + a di-trans,poly-cis-dolichyl phosphate + H(+) [RHEA:31307]
Member: ditrans,polycis-polyprenyl diphosphate synthase [(2E,6E)-farnesyl diphosphate specific] (EC 2.5.1.87). Genes: OnM2_090008 (A0A420HD24)
  n isopentenyl diphosphate + (2E,6E)-farnesyl diphosphate = a di-trans,poly-cis-polyprenyl diphosphate + n diphosphate [RHEA:53008]
Member: mannosyl-oligosaccharide 1,2-alpha-mannosidase (EC 3.2.1.113). Genes: OnM2_032081 (A0A420HYM8)
  N(4)-(alpha-D-Man-(1->2)-alpha-D-Man-(1->2)-alpha-D-Man-(1->3)-[alpha-D-Man-(1->2)-alpha-D-Man-(1->3)-[alpha-D-Man-(1->2)-alpha-D-Man-(1->6)]-alpha-D-Man-(1->6)]-beta-D-Man-(1->4)-beta-D-GlcNAc-(1->4)-beta-D-GlcNAc)-L-asparaginyl-[protein] (N-glucan mannose isomer 9A1,2,3B1,2,3) + 4 H2O = N(4)-(alpha-D-Man-(1->3)-[alpha-D-Man-(1->3)-[alpha-D-Man-(1->6)]-alpha-D-Man-(1->6)]-beta-D-Man-(1->4)-beta-D-GlcNAc-(1->4)-beta-D-GlcNAc)-L-asparaginyl-[protein] (N-glucan mannose isomer 5A1,2) + 4 beta-D-mannose [RHEA:56008]
  N(4)-(alpha-D-Man-(1->2)-alpha-D-Man-(1->2)-alpha-D-Man-(1->3)-[alpha-D-Man-(1->3)-[alpha-D-Man-(1->2)-alpha-D-Man-(1->6)]-alpha-D-Man-(1->6)]-beta-D-Man-(1->4)-beta-D-GlcNAc-(1->4)-beta-D-GlcNAc)-L-asparaginyl-[protein] (N-glucan mannose isomer 8A1,2,3B1,3) + 3 H2O = N(4)-(alpha-D-Man-(1->3)-[alpha-D-Man-(1->3)-[alpha-D-Man-(1->6)]-alpha-D-Man-(1->6)]-beta-D-Man-(1->4)-beta-D-GlcNAc-(1->4)-beta-D-GlcNAc)-L-asparaginyl-[protein] (N-glucan mannose isomer 5A1,2) + 3 beta-D-mannose [RHEA:56028]
Member: mannosyl-oligosaccharide 1,2-alpha-mannosidase (EC 3.2.1.113). Genes: OnM2_030015 (A0A420HZD7)
  N(4)-(alpha-D-Man-(1->2)-alpha-D-Man-(1->2)-alpha-D-Man-(1->3)-[alpha-D-Man-(1->3)-[alpha-D-Man-(1->2)-alpha-D-Man-(1->6)]-alpha-D-Man-(1->6)]-beta-D-Man-(1->4)-beta-D-GlcNAc-(1->4)-beta-D-GlcNAc)-L-asparaginyl-[protein] (N-glucan mannose isomer 8A1,2,3B1,3) + 3 H2O = N(4)-(alpha-D-Man-(1->3)-[alpha-D-Man-(1->3)-[alpha-D-Man-(1->6)]-alpha-D-Man-(1->6)]-beta-D-Man-(1->4)-beta-D-GlcNAc-(1->4)-beta-D-GlcNAc)-L-asparaginyl-[protein] (N-glucan mannose isomer 5A1,2) + 3 beta-D-mannose [RHEA:56028]
  N(4)-(alpha-D-Man-(1->2)-alpha-D-Man-(1->2)-alpha-D-Man-(1->3)-[alpha-D-Man-(1->2)-alpha-D-Man-(1->3)-[alpha-D-Man-(1->2)-alpha-D-Man-(1->6)]-alpha-D-Man-(1->6)]-beta-D-Man-(1->4)-beta-D-GlcNAc-(1->4)-beta-D-GlcNAc)-L-asparaginyl-[protein] (N-glucan mannose isomer 9A1,2,3B1,2,3) + 4 H2O = N(4)-(alpha-D-Man-(1->3)-[alpha-D-Man-(1->3)-[alpha-D-Man-(1->6)]-alpha-D-Man-(1->6)]-beta-D-Man-(1->4)-beta-D-GlcNAc-(1->4)-beta-D-GlcNAc)-L-asparaginyl-[protein] (N-glucan mannose isomer 5A1,2) + 4 beta-D-mannose [RHEA:56008]
Member: polyprenal reductase (EC 1.3.1.94). Genes: OnM2_049052 (A0A420HT38)
  a di-trans,poly-cis-dolichal + NADP(+) = a di-trans,poly-cis-polyprenal + NADPH + H(+) [RHEA:80727]
Other members. Genes: OnM2_090011 (A0A420HD63), OnM2_074038 (A0A420HJ01), OnM2_061072 (A0A420HPA7), OnM2_055043 (A0A420HR61), OnM2_04878 (A0A420HS60), OnM2_050023 (A0A420HSX9), OnM2_044011 (A0A420HUS3), OnM2_039070 (A0A420HW90), OnM2_034048 (A0A420HY25), OnM2_019016 (A0A420I3V1), OnM2_014013 (A0A420I5T4), OnM2_004010 (A0A420I7F0)
